Organism: Acer truncatum
Source: MapMan bin assignment (PLAZA 5.0)

Cofactor (1):
Atru.chr10.1947

Cofactor (7):
Atru.chr13.1480, Atru.chr7.2535, Atru.chr13.1481, Atru.chr13.1458, Atru.chr13.1457, Atru.chr1.2254, Atru.chr10.2406

N-acetyltransferase cofactor (1):
Atru.chr8.1371

MapMan bin: Cell cycle organisation > mitosis and meiosis > sister chromatid separation > cohesin establishment
Identifier: 13.3.4.3
Parent bin: Cell cycle organisation > mitosis and meiosis > sister chromatid separation
Child terms with annotated genes: Cell cycle organisation > mitosis and meiosis > sister chromatid separation > cohesin establishment > cohesin cofactor (WAPL) (1); Cell cycle organisation > mitosis and meiosis > sister chromatid separation > cohesin establishment > cohesin cofactor (PDS5) (7); Cell cycle organisation > mitosis and meiosis > sister chromatid separation > cohesin establishment > N-acetyltransferase cohesin cofactor (CTF7) (1)
